Monobactam biosynthesis - Sodalis glossinidius
KEGG pathway sgl00261
Organism: Sodalis glossinidius (Prokaryotes > Bacteria > Enterobacteria > Sodalis)
Genes are placed on KEGG's reference pathway by orthology. The organism may not use every step.
Class: Metabolism > Biosynthesis of other secondary metabolites

[Reactions]
L-Aspartate => 4-Phospho-L-aspartate. ATP + L-Aspartate <=> ADP + 4-Phospho-L-aspartate (R00480, EC 2.7.2.4). Catalysed by aspartate kinase: SG2147; bifunctional aspartokinase / homoserine dehydrogenase 1: SG0404.
Sulfate => Adenylyl sulfate. ATP + Sulfate <=> Diphosphate + Adenylyl sulfate (R00529, EC 2.7.7.4). Catalysed by sulfate adenylyltransferase subunit 1: SG0522; sulfate adenylyltransferase subunit 2: SG0521.
Pyruvate + L-Aspartate 4-semialdehyde => (2S,4S)-4-Hydroxy-2,3,4,5-tetrahydrodipicolinate. L-Aspartate 4-semialdehyde + Pyruvate <=> (2S,4S)-4-Hydroxy-2,3,4,5-tetrahydrodipicolinate + H2O (R10147, EC 4.3.3.7). Catalysed by 4-hydroxy-tetrahydrodipicolinate synthase: SG1726.
(2S,4S)-4-Hydroxy-2,3,4,5-tetrahydrodipicolinate => 2,3,4,5-Tetrahydrodipicolinate. 2,3,4,5-Tetrahydrodipicolinate + NAD+ + H2O <=> (2S,4S)-4-Hydroxy-2,3,4,5-tetrahydrodipicolinate + NADH + H+ (R04198, EC 1.17.1.8). Catalysed by 4-hydroxy-tetrahydrodipicolinate reductase: SG0418.
(2S,4S)-4-Hydroxy-2,3,4,5-tetrahydrodipicolinate => 2,3,4,5-Tetrahydrodipicolinate. 2,3,4,5-Tetrahydrodipicolinate + NADP+ + H2O <=> (2S,4S)-4-Hydroxy-2,3,4,5-tetrahydrodipicolinate + NADPH + H+ (R04199, EC 1.17.1.8). Catalysed by 4-hydroxy-tetrahydrodipicolinate reductase: SG0418.

[Other genes on the map]
SG2330: aspartate semialdehyde dehydrogenase Asd [K00133; EC 1.2.1.11]
